eumelanin biosynthesis

Organism: Ananas comosus
Source: PineappleCyc enzyme list, placed on PMN pathways by enzyme name (computationally predicted pathway/genome database)

Reaction steps:
1. L-dopachrome => 5,6-dihydroxyindole-2-carboxylate (EC 5.3.3.12; DOPACHROME-DELTA-ISOMERASE-RXN)
   enzyme: L-dopachrome tautomerase, encoded by Aco011100
2. 5,6-dihydroxyindole-2-carboxylate + dioxygen + a reduced two electron carrier => indole-5,6-quinone-2-carboxylate + 2 H2O + an oxidized electron carrier (RXN-11406)
   no enzyme is linked to this step in the database
3. H+ + L-dopachrome => 5,6-dihydroxyindole + CO2 (RXN-11403; spontaneous)
4. 5,6-dihydroxyindole + dioxygen + a reduced two electron carrier => indole-5,6-quinone + 2 H2O + an oxidized electron carrier (RXN-11404)
   no enzyme is linked to this step in the database
5. indole-5,6-quinone + indole-5,6-quinone-2-carboxylate + 5,6-dihydroxyindole-2-carboxylate + 5,6-dihydroxyindole => melanochrome (RXN-11408)
   no enzyme is linked to this step in the database
   follows step 2
6. n melanochrome => eumelanin (RXN-11444)
   no enzyme is linked to this step in the database

Genes (1): Aco011100

Identifier: PWY-6498
Synonyms: melanochrome biosynthesis; melanogenesis
Pathway class: Other Biosynthesis
Evidence in the reference record: computational

Summary (from the reference record of this pathway):
Summary from MetaCyc:

Eumelanin is a common type of melanin pigment, which is found in hair and skin. There are two types of eumelanin, black and brown, which differ by their pattern of polymer bonds. A small amount of black eumelanin in the absence of other pigments causes grey hair, while a small amount of brown eumelanin in the absence of other pigments causes yellow (blond) color hair.

Spectroscopic studies of the biosynthesis of eumelanin showed that it takes place in three chromophoric phases. The first phase corresponds to the formation of the red pigment L-dopachrome (λmax 475 nm) (see L-dopa and L-dopachrome biosynthesis). The second phase corresponds to a purple intermediate, which was designated melanochrome, with a broad absorption maximum at 540 nm, and the third phase is characterized by a general absorption due to eumelanin.

The oxidation of L-dopachrome to melanochrome occurs spontaneously in vitro but has been shown to be under enzymatic control in vivo. L-dopachrome is converted into two compounds - a spontaneous decarboxylation to 5,6-dihydroxyindole, and an enzymatic tautomerization to 5,6-dihydroxyindole-2-carboxylate [PMID 4031539]. Both of these products are then oxidized to quinones, which are polymerized to form melanochrome and eventually eumelanin.

In vertebrates, the pathway involves the activities of three related proteins, all members of the tyrosinase gene family: tyrosinase (HS01248), tyrosinase-related protein 1 (G-11989) and tyrosinase-related protein 2 (G-11991).

The enzymatic activities of tyrosinase and tyrosinase-related protein 2 (L-dopachrome tautomerase) are well established. Tyrosinase is the initial, rate-limiting enzyme of melanogenesis, catalyzing the first two steps from L-tyrosine via L-dopa to dopaquinone, which goes through a series of spontaneous reactions yielding L-dopachrome (see L-dopa and L-dopachrome biosynthesis). Subsequently, the G-11991-encoded L-dopachrome tautomerase converts L-dopachrome into 5,6-dihydroxyindole-2-carboxylate (DHICA).

The role of the third family member, G-11989, is less clear. Despite its structural similarity to Tyr and Dct, the enzymatic function of Tyrp1 is controversial and might be species-specific [PMID 11775055]. A MONOMER-15620 (DHICA oxidase) activity has been demonstrated for the murine G-11989 protein [PMID 8027058, 7813420, 7855068], but in humans HS01248 and not TYRP1 performs this function [PMID 9758418, 11171088]. As Tyr and Tyrp1 are part of the ‘melanogenic complex’ and are known to form heterodimers, it is possible that the main function of human Tyrp1 is to stabilize tyrosinase [PMID 7787879, 9822646, 18042623].

The two products of L-dopachrome oxidation, indole-5,6-quinone and indole-5,6-quinone-2-carboxylate, polymerize to form a mixture of different dimers and trimers, known under the name melanochrome. The polymerization can be induced by the presence of certain metal ions such as Ni2+ or Zn2+, but could also be catalyzed enzymatically by tyrosinase or by peroxidases. Different routes were shown to result in the formation of different compounds. For example, studies using 5,6-dihydroxyindole as substrate found that the predominant product was the 2-2'-linked dimer 2-(5,6-dihydroxy-1H-indol-2-yl)-1H-indole-5,6-diol when metal ions were added, but the 2-4'-linked dimer 2-(5,6-dihydroxy-1H-indol-4-yl)-1H-indole-5,6-diol when tyrosinase was added. When peroxidase was added to the reaction, the 2-4'-linked dimer was still formed, but a third product, the 2-7'-linked dimer 2-(5,6-dihydroxy-1H-indol-7-yl)-1H-indole-5,6-diol was also present. Similarly, when indole-5,6-quinone-2-carboxylate was used as substrate, the predominant product was the 4-4'-linked dimer 4-(2-carboxylato-5,6-dihydroxy-1H-indol-4-yl)-5,6-dihydroxy-1H-indole-2-carboxylate when metal ions were added, but the 4-7'-linked dimer 7-(2-carboxylato-5,6-dihydroxy-1H-indol-4-yl)-5,6-dihydroxy-1H-indole-2-carboxylate when tyrosinase was added.

Defects in TYR result in various forms of albinism. Mutations in TYRP1 in mice result in brown fur, but mutations in the human gene result in a form of oculocutaneous albinism (OCA3).
